A KEGG organism pathway
Organism: Nautilia profundicola (Prokaryotes > Bacteria > Campylobacterota > Nautilia)
Derived from the reference map by orthology, which does not show that the pathway is active here.

[Reaction sequence 1]
1) GTP => Formamidopyrimidine nucleoside triphosphate. GTP + H2O <=> Formamidopyrimidine nucleoside triphosphate (R00428, EC 3.5.4.16). Catalysed by GTP cyclohydrolase IA: folE (NAMH_1733); GTP cyclohydrolase I: NAMH_1455.
2) Formamidopyrimidine nucleoside triphosphate => 2,5-Diaminopyrimidine nucleoside triphosphate. Formamidopyrimidine nucleoside triphosphate + H2O <=> 2,5-Diaminopyrimidine nucleoside triphosphate + Formate (R05046, EC 3.5.4.16). Catalysed by GTP cyclohydrolase IA: folE; GTP cyclohydrolase I: NAMH_1455.
3) 2,5-Diaminopyrimidine nucleoside triphosphate <=> 2,5-Diamino-6-(5'-triphosphoryl-3',4'-trihydroxy-2'-oxopentyl)-amino-4-oxopyrimidine (R05048, EC 3.5.4.16). Catalysed by GTP cyclohydrolase IA: folE; GTP cyclohydrolase I: NAMH_1455.
4) 2,5-Diamino-6-(5'-triphosphoryl-3',4'-trihydroxy-2'-oxopentyl)-amino-4-oxopyrimidine => 7,8-Dihydroneopterin 3'-triphosphate. 7,8-Dihydroneopterin 3'-triphosphate + H2O <=> 2,5-Diamino-6-(5'-triphosphoryl-3',4'-trihydroxy-2'-oxopentyl)-amino-4-oxopyrimidine (R04639, EC 3.5.4.16). Catalysed by GTP cyclohydrolase IA: folE; GTP cyclohydrolase I: NAMH_1455.
5) 7,8-Dihydroneopterin 3'-triphosphate => 6-Carboxy-5,6,7,8-tetrahydropterin. 7,8-Dihydroneopterin 3'-triphosphate + H2O <=> 6-Carboxy-5,6,7,8-tetrahydropterin + Acetaldehyde + Triphosphate (R09959, EC 4.1.2.50). Catalysed by 6-pyruvoyltetrahydropterin/6-carboxytetrahydropterin synthase: NAMH_0410.
6) 6-Carboxy-5,6,7,8-tetrahydropterin => 7-Carboxy-7-carbaguanine. 6-Carboxy-5,6,7,8-tetrahydropterin <=> 7-Carboxy-7-carbaguanine + Ammonia (R10002, EC 4.3.99.3). Catalysed by 7-carboxy-7-deazaguanine synthase: NAMH_0409.
7) 7-Carboxy-7-carbaguanine => 7-Cyano-7-carbaguanine. 2 ATP + Ammonia + 7-Carboxy-7-carbaguanine <=> 2 AMP + 2 Diphosphate + 7-Cyano-7-carbaguanine (R09978, EC 6.3.4.20). Catalysed by 7-cyano-7-deazaguanine synthase: NAMH_0791.
8) 7-Cyano-7-carbaguanine => 7-Aminomethyl-7-carbaguanine. 7-Aminomethyl-7-carbaguanine + 2 NADP+ <=> 7-Cyano-7-carbaguanine + 2 NADPH + 2 H+ (R07605, EC 1.7.1.13). Catalysed by 7-cyano-7-deazaguanine reductase: NAMH_0004.

[Reaction sequence 2]
1) GTP => (8S)-3',8-Cyclo-7,8-dihydroguanosine 5'-triphosphate. GTP + S-Adenosyl-L-methionine + Reduced acceptor <=> (8S)-3',8-Cyclo-7,8-dihydroguanosine 5'-triphosphate + 5'-Deoxyadenosine + L-Methionine + Acceptor (R09394, EC 4.1.99.22). Catalysed by GTP 3',8-cyclase: moaA (NAMH_0386).
2) (8S)-3',8-Cyclo-7,8-dihydroguanosine 5'-triphosphate => Precursor Z. (8S)-3',8-Cyclo-7,8-dihydroguanosine 5'-triphosphate + H2O <=> Precursor Z + Diphosphate (R11372, EC 4.6.1.17). Catalysed by cyclic pyranopterin monophosphate synthase: moaC (NAMH_0375).
3) Precursor Z => Molybdopterin. Precursor Z + 2 Thiocarboxy-[sulfur-carrier protein] <=> Molybdopterin + 2 Sulfur-carrier protein (R09395, EC 2.8.1.12). Catalysed by molybdopterin synthase catalytic subunit: moaE (NAMH_0103).
4) Molybdopterin => Adenylated molybdopterin. ATP + Molybdopterin <=> Diphosphate + Adenylated molybdopterin (R09726, EC 2.7.7.75). Catalysed by molybdopterin adenylyltransferase: NAMH_1204.
5) Adenylated molybdopterin => Molybdoenzyme molybdenum cofactor. Adenylated molybdopterin + Molybdate <=> Molybdoenzyme molybdenum cofactor + AMP + H2O (R09735, EC 2.10.1.1). Catalysed by molybdopterin molybdotransferase: NAMH_0104, NAMH_1295.

[Reaction sequence 3 (genes listed for only part of it)]
1) GTP => Formamidopyrimidine nucleoside triphosphate. Reaction R00428 (folE, NAMH_1455), as in step 1 of reaction sequence 1.
2) Formamidopyrimidine nucleoside triphosphate => 2,5-Diaminopyrimidine nucleoside triphosphate. Reaction R05046 (folE, NAMH_1455), as in step 2 of reaction sequence 1.
3) 2,5-Diaminopyrimidine nucleoside triphosphate => 2,5-Diamino-6-(5'-triphosphoryl-3',4'-trihydroxy-2'-oxopentyl)-amino-4-oxopyrimidine. Reaction R05048 (folE, NAMH_1455), as in step 3 of reaction sequence 1.
4) 2,5-Diamino-6-(5'-triphosphoryl-3',4'-trihydroxy-2'-oxopentyl)-amino-4-oxopyrimidine => 7,8-Dihydroneopterin 3'-triphosphate. Reaction R04639 (folE, NAMH_1455), as in step 4 of reaction sequence 1.
5) 7,8-Dihydroneopterin 3'-triphosphate => Dihydroneopterin phosphate. Reaction R04638. No gene is listed for this step.
6) Dihydroneopterin phosphate => 7,8-Dihydroneopterin. Reaction R04621. No gene is listed for this step.
7) 7,8-Dihydroneopterin => 6-(Hydroxymethyl)-7,8-dihydropterin. 7,8-Dihydroneopterin <=> Glycolaldehyde + 6-(Hydroxymethyl)-7,8-dihydropterin (R03504, EC 4.1.2.25). Catalysed by 7,8-dihydroneopterin aldolase/epimerase/oxygenase: folB (NAMH_0203).
8) 6-(Hydroxymethyl)-7,8-dihydropterin => 6-Hydroxymethyl-7,8-dihydropterin diphosphate. ATP + 6-(Hydroxymethyl)-7,8-dihydropterin <=> AMP + 6-Hydroxymethyl-7,8-dihydropterin diphosphate (R03503, EC 2.7.6.3). Catalysed by 2-amino-4-hydroxy-6-hydroxymethyldihydropteridine diphosphokinase: folK (NAMH_1351).
9) From the product of step 7: 6-(Hydroxymethyl)-7,8-dihydropterin => Dihydropteroate. 6-(Hydroxymethyl)-7,8-dihydropterin + 4-Aminobenzoate <=> Dihydropteroate + H2O (R03066, EC 2.5.1.15). Catalysed by dihydropteroate synthase: NAMH_1211.
10) From the product of step 8: 6-Hydroxymethyl-7,8-dihydropterin diphosphate => Dihydropteroate. 6-Hydroxymethyl-7,8-dihydropterin diphosphate + 4-Aminobenzoate <=> Diphosphate + Dihydropteroate (R03067, EC 2.5.1.15). Catalysed by dihydropteroate synthase: NAMH_1211.
11) Dihydropteroate => Dihydrofolate. ATP + Dihydropteroate + L-Glutamate <=> ADP + Orthophosphate + Dihydrofolate (R02237, EC 6.3.2.12, 6.3.2.17). Catalysed by dihydrofolate synthase / folylpolyglutamate synthase: NAMH_1486.
12) Dihydrofolate <=> Tetrahydrofolate. Reaction R00936 or R00939. No gene is listed for this step.

[Further reactions]
GTP => 2,5-Diamino-6-(5-phospho-D-ribosylamino)pyrimidin-4(3H)-one. GTP + 4 H2O <=> Formate + 2,5-Diamino-6-(5-phospho-D-ribosylamino)pyrimidin-4(3H)-one + 2 Orthophosphate (R00425, EC 3.5.4.25). Catalysed by GTP cyclohydrolase II: ribA (NAMH_0543); 3,4-dihydroxy 2-butanone 4-phosphate synthase / GTP cyclohydrolase II: NAMH_0693.
7,8-Dihydroneopterin 3'-triphosphate => 6-Pyruvoyltetrahydropterin. 7,8-Dihydroneopterin 3'-triphosphate <=> 6-Pyruvoyltetrahydropterin + Triphosphate (R04286, EC 4.2.3.12). Catalysed by 6-pyruvoyltetrahydropterin/6-carboxytetrahydropterin synthase: NAMH_0410.
7,8-Dihydroneopterin => 7,8-Dihydroxanthopterin. 7,8-Dihydroneopterin + Oxygen <=> 7,8-Dihydroxanthopterin + Formate + Glycolaldehyde (R11037, EC 1.13.11.81). Catalysed by 7,8-dihydroneopterin aldolase/epimerase/oxygenase: folB.
7,8-Dihydroneopterin <=> 7,8-Dihydromonapterin (R11073, EC 5.1.99.8). Catalysed by 7,8-dihydroneopterin aldolase/epimerase/oxygenase: folB.
4-(beta-D-Ribofuranosyl)aniline 5'-phosphate + 6-Hydroxymethyl-7,8-dihydropterin diphosphate => N-[(7,8-Dihydropterin-6-yl)methyl]-4-(beta-D-ribofuranosyl)aniline 5'-phosphate. 6-Hydroxymethyl-7,8-dihydropterin diphosphate + 4-(beta-D-Ribofuranosyl)aniline 5'-phosphate <=> N-[(7,8-Dihydropterin-6-yl)methyl]-4-(beta-D-ribofuranosyl)aniline 5'-phosphate + Diphosphate (R10339, EC 2.5.1.105). Catalysed by 7,8-dihydropterin-6-yl-methyl-4-(beta-D-ribofuranosyl)aminobenzene 5'-phosphate synthase: NAMH_1777.
Tetrahydrofolate <=> THF-L-glutamate. ATP + Tetrahydrofolate + L-Glutamate <=> ADP + Orthophosphate + THF-L-glutamate (R00942, EC 6.3.2.17). Catalysed by dihydrofolate synthase / folylpolyglutamate synthase: NAMH_1486.
Molybdoenzyme molybdenum cofactor => Guanylyl molybdenum cofactor. Molybdoenzyme molybdenum cofactor + GTP <=> Guanylyl molybdenum cofactor + Diphosphate (R11581, EC 2.7.7.77). Catalysed by molybdenum cofactor guanylyltransferase: NAMH_0373.
Chorismate => 4-Amino-4-deoxychorismate. Chorismate + L-Glutamine <=> 4-Amino-4-deoxychorismate + L-Glutamate (R01716, EC 2.6.1.85). Catalysed by para-aminobenzoate synthetase component I: NAMH_0502.
4-Amino-4-deoxychorismate => 4-Aminobenzoate. 4-Amino-4-deoxychorismate <=> 4-Aminobenzoate + Pyruvate (R05553, EC 4.1.3.38). Catalysed by 4-amino-4-deoxychorismate lyase: NAMH_0500.
THF-polyglutamate <=> THF-polyglutamate. ATP + THF-polyglutamate(n) + L-Glutamate <=> ADP + Orthophosphate + THF-polyglutamate(n+1) (R04241, EC 6.3.2.17). Catalysed by dihydrofolate synthase / folylpolyglutamate synthase: NAMH_1486.

[Compounds on the reference map, across all species]
GTP; Tetrahydrofolate; 5-Phospho-alpha-D-ribose 1-diphosphate; 4-Hydroxybenzoate; Chorismate; Glycolaldehyde; Dihydrobiopterin; Tetrahydrobiopterin; Dihydrofolate; Folate; 4-Aminobenzoate; Sepiapterin; Dihydropteroate; 5,6,7,8-Tetrahydromethanopterin; 6-(Hydroxymethyl)-7,8-dihydropterin; 2,5-Diamino-6-(5-phospho-D-ribosylamino)pyrimidin-4(3H)-one; Pyrimidodiazepine; 7,8-Dihydrobiopterin; THF-polyglutamate; 6-Pyruvoyltetrahydropterin; 6-Lactoyl-5,6,7,8-tetrahydropterin; 6-Hydroxymethyl-7,8-dihydropterin diphosphate; 7,8-Dihydroneopterin; 7,8-Dihydroneopterin 3'-triphosphate; Formamidopyrimidine nucleoside triphosphate; 2,5-Diaminopyrimidine nucleoside triphosphate; Molybdopterin; Dihydroneopterin phosphate; Neopterin; 7,8-Dihydromethanopterin; 2,5-Diamino-6-(5'-triphosphoryl-3',4'-trihydroxy-2'-oxopentyl)-amino-4-oxopyrimidine; Biopterin; THF-L-glutamate; 4-Amino-4-deoxychorismate; 4a-Hydroxytetrahydrobiopterin; 7-Cyano-7-carbaguanine; 7-Aminomethyl-7-carbaguanine; Molybdoenzyme molybdenum cofactor; Precursor Z; Tetrahydrosarcinapterin; Adenylated molybdopterin; Guanylyl molybdenum cofactor; 6-Carboxy-5,6,7,8-tetrahydropterin; 7-Carboxy-7-carbaguanine; L-threo-Tetrahydrobiopterin; 4-(beta-D-Ribofuranosyl)aniline 5'-phosphate; N-[(7,8-Dihydropterin-6-yl)methyl]-4-(beta-D-ribofuranosyl)aniline 5'-phosphate; 7,8-Dihydroneopterin 2'-phosphate; 7,8-Dihydroneopterin 2',3'-cyclic phosphate; 5,6,7,8-Tetrahydromonapterin; 7,8-Dihydromonapterin; 7,8-Dihydroxanthopterin; 7,8-Dihydromonapterin 3'-triphosphate; 4-(beta-D-Ribofuranosyl)phenol 5'-phosphate; (8S)-3',8-Cyclo-7,8-dihydroguanosine 5'-triphosphate; Cytidylyl molybdenum cofactor; Thio-molybdenum cofactor; 6-(1'-Hydroxy-2'-oxopropyl)-tetrahydropterin

Name of this pathway: Folate biosynthesis - Nautilia profundicola
KEGG pathway nam00790
Class: Metabolism > Metabolism of cofactors and vitamins

[Modules complete in this genome]
Molybdenum cofactor biosynthesis, GTP => molybdenum cofactor (M00880)
PreQ1 biosynthesis, GTP => 7-Aminomethyl-7-deazaguanine (M00988)

[Related pathways]
Purine metabolism; Phenylalanine, tyrosine and tryptophan biosynthesis; One carbon pool by folate; Methane metabolism
